NAD biosynthesis in Rhodobacter capsulatus SB 1003

Genome GCF_000021865.1 (Alphaproteobacteria); 7 of 9 orthologous groups present.

- NadB, Aspartate oxidase (COG0029; EC 1.4.3.16): RCAP_RS00360 (WP_023910780.1, 520 aa)
  L-aspartate + O2 = iminosuccinate + H2O2
- NadA, Quinolinate synthase (COG0379; EC 2.5.1.72): RCAP_RS00355 (WP_013065818.1, 350 aa)
  iminosuccinate + dihydroxyacetone phosphate = quinolinate + phosphate + 2 H2O + H(+)
- NadC, Nicotinate-nucleotide pyrophosphorylase (COG0157; EC 2.4.2.19): RCAP_RS00365 (WP_013065820.1, 280 aa), RCAP_RS02850 (WP_013066309.1, 279 aa)
  nicotinate beta-D-ribonucleotide + CO2 + diphosphate = quinolinate + 5-phospho-alpha-D-ribose 1-diphosphate + 2 H(+)
- PncB, Nicotinate phosphoribosyltransferase (COG1488; EC 6.3.4.21): RCAP_RS17160 (WP_013069165.1, 435 aa)
  5-phospho-alpha-D-ribose 1-diphosphate + nicotinate + ATP + H2O = nicotinate beta-D-ribonucleotide + ADP + phosphate + diphosphate
- NadD, Nicotinate mononucleotide adenylyltransferase (COG1057; EC 2.7.7.18): RCAP_RS13015 (WP_013068337.1, 209 aa)
  nicotinate beta-D-ribonucleotide + ATP + H(+) = deamido-NAD(+) + diphosphate
- NadE, NAD+ synthase (COG0171; EC 6.3.1.5): RCAP_RS06750 (WP_013067091.1, 552 aa)
  deamido-NAD(+) + NH4(+) + ATP = AMP + diphosphate + NAD(+) + H(+)
- PncC, Nicotinamide mononucleotide deamidase (COG1546; EC 3.5.1.42): RCAP_RS08895 (WP_013067517.1, 155 aa)
  beta-nicotinamide D-ribonucleotide + H2O = nicotinate beta-D-ribonucleotide + NH4(+)
Not found in this genome: NadR (COG1056), NadR3 (COG3172)
